Scf00151.g10675 targets
Utricularia gibba, PlantRegMap

Method: promoter scan with the factor's binding motif, no further support

Genes with the motif in their promoter (359):
Scf00493.g18569 Scf01083.g23635 Scf00194.g12112 Scf01552.g25049 ctg30612.g27792 Scf00130.g9879 Scf00063.g6354 Scf00318.g15375 Scf00806.g21925 Scf00001.g188 Scf00107.g8822 Scf00062.g6342 Scf04543.g26492 Scf02934.g26069 Scf00194.g12113 Scf00454.g17947 Scf00379.g16611 Scf00714.g21067 Scf01158.g23992 Scf01420.g24771 Scf00056.g5904 Scf01112.g23765 Scf00008.g1410 Scf00575.g19669 Scf00115.g9223
Scf00222.g13041 Scf00331.g15637 Scf00378.g16596 Scf00947.g22884 Scf00028.g3565 Scf00556.g19421 Scf00167.g11286 Scf00439.g17708 Scf00122.g9532 Scf00024.g3185 Scf00611.g20074 Scf00036.g4357 Scf01431.g24798 Scf00028.g3621 Scf00042.g4875 Scf00027.g3485 Scf00236.g13441 Scf00301.g15038 Scf00043.g4895 Scf00036.g4354 Scf00169.g11361 Scf00019.g2717 Scf00618.g20131 Scf00095.g8184 Scf00816.g21990
Scf00900.g22600 Scf00328.g15568 ctg10022.g26595 Scf00381.g16654 Scf00265.g14156 Scf00581.g19734 Scf00117.g9290 Scf00056.g5920 Scf00931.g22789 Scf00547.g19313 Scf00001.g297 Scf00273.g14356 Scf03615.g26261 Scf00213.g12767 Scf00611.g20073 Scf00112.g9070 Scf00049.g5368 Scf00029.g3686 Scf00013.g1960 Scf00015.g2268 Scf00101.g8533 Scf00116.g9277 Scf00673.g20699 Scf01113.g23771 Scf00049.g5350
Scf00308.g15182 Scf00016.g2361 Scf00039.g4547 Scf00200.g12356 Scf00484.g18417 Scf00274.g14367 Scf00073.g6955 Scf00064.g6459 Scf00660.g20565 Scf01059.g23505 Scf00187.g11903 Scf02810.g26012 Scf00795.g21828 Scf01422.g24776 Scf00018.g2575 Scf00293.g14823 Scf00508.g18780 Scf00606.g20023 Scf00417.g17322 Scf00032.g3964 Scf00022.g2998 Scf00237.g13485 Scf00660.g20566 Scf00927.g22770 Scf00021.g2881
Scf00072.g6904 Scf00028.g3586 Scf00173.g11504 ctg27354.g27672 Scf00057.g5969 Scf00011.g1750 Scf00416.g17287 Scf00570.g19590 Scf00179.g11643 Scf00026.g3414 Scf02061.g25604 Scf00126.g9739 Scf00210.g12653 Scf00215.g12825 Scf00134.g10059 Scf00368.g16390 Scf00062.g6314 Scf00800.g21864 Scf00276.g14422 Scf01714.g25267 Scf00816.g21991 Scf00205.g12512 Scf00285.g14648 Scf00032.g3992 Scf01420.g24770
Scf00358.g16211 Scf01111.g23762 Scf01395.g24700 Scf00045.g5062 Scf00001.g232 Scf01120.g23809 Scf00135.g10102 Scf00019.g2716 Scf00030.g3834 Scf00513.g18872 Scf00126.g9740 Scf03961.g26342 Scf00514.g18879 Scf00795.g21829 Scf00038.g4469 Scf00043.g4894 Scf00536.g19149 Scf00223.g13058 Scf00028.g3543 Scf00029.g3673 Scf00638.g20324 Scf00060.g6167 Scf00001.g296 Scf00936.g22815 Scf00307.g15163
Scf00105.g8735 Scf00039.g4579 Scf00225.g13111 Scf00023.g3105 Scf00523.g18997 Scf00052.g5585 Scf00082.g7491 Scf00194.g12127 Scf00249.g13749 Scf00021.g2880 Scf00162.g11134 Scf00248.g13722 Scf00052.g5583 Scf00049.g5393 Scf00206.g12537 Scf00140.g10257 Scf00150.g10641 Scf00024.g3183 Scf00038.g4531 Scf00586.g19792 Scf00142.g10338 Scf01258.g24322 Scf03196.g26154 Scf00346.g15952 Scf00696.g20903
Scf00174.g11530 Scf00020.g2764 Scf00484.g18418 Scf00104.g8652 Scf00219.g12959 Scf00190.g11979 Scf00180.g11677 Scf00010.g1690 Scf00606.g20017 Scf00250.g13780 Scf00191.g12029 Scf00063.g6392 Scf00028.g3532 Scf00057.g5989 Scf01425.g24785 Scf00150.g10640 Scf00389.g16798 Scf00645.g20411 Scf00100.g8469 Scf01173.g24046 Scf01858.g25427 Scf00297.g14966 Scf00696.g20906 Scf00710.g21035 Scf00004.g815
Scf00021.g2894 Scf00016.g2317 Scf00329.g15592 Scf00071.g6820 Scf03047.g26108 Scf00275.g14389 Scf00147.g10528 Scf00097.g8314 Scf01149.g23937 Scf00028.g3564 Scf00002.g449 Scf00473.g18246 Scf00097.g8307 Scf00480.g18341 Scf03658.g26266 Scf00262.g14080 Scf01750.g25305 Scf00078.g7247 Scf00130.g9878 Scf01305.g24458 Scf00352.g16092 Scf01305.g24459 ctg20288.g27384 Scf00179.g11654 Scf00282.g14599
Scf00103.g8642 Scf00630.g20255 Scf00013.g1997 Scf00275.g14387 Scf00025.g3273 Scf00539.g19190 Scf00005.g1041 Scf00100.g8468 Scf00214.g12809 Scf00086.g7698 Scf00618.g20127 Scf00154.g10778 Scf00170.g11429 Scf00064.g6458 Scf00505.g18746 Scf00537.g19174 Scf00054.g5761 Scf00014.g2092 Scf00166.g11265 Scf00021.g2879 Scf01465.g24877 Scf00696.g20905 Scf00006.g1100 Scf00056.g5905 Scf03524.g26243
Scf00454.g17946 Scf00040.g4641 Scf00057.g5968 Scf00408.g17155 ctg16311.g27121 Scf00358.g16215 Scf00101.g8510 Scf00623.g20171 Scf00056.g5897 Scf00211.g12691 Scf00556.g19420 Scf00518.g18941 Scf00116.g9243 Scf00084.g7630 Scf00985.g23118 Scf00274.g14366 ctg23332.g27514 Scf00279.g14499 Scf01901.g25473 Scf01327.g24529 Scf01037.g23396 Scf00074.g6983 Scf03064.g26114 Scf00319.g15385 Scf00590.g19842
Scf00118.g9375 Scf00334.g15701 Scf00130.g9883 Scf00419.g17361 Scf00020.g2843 Scf01083.g23634 Scf00010.g1658 Scf00582.g19742 Scf00606.g20024 Scf00168.g11349 Scf01121.g23811 Scf02171.g25700 ctg47664.g28235 Scf00196.g12189 Scf00747.g21388 Scf00125.g9707 Scf01999.g25559 Scf00102.g8556 Scf00403.g17070 Scf00114.g9169 Scf01035.g23384 Scf00078.g7253 Scf00015.g2195 Scf01134.g23864 Scf00072.g6862
Scf00592.g19865 Scf00001.g155 Scf00672.g20692 Scf00383.g16690 Scf00128.g9824 Scf00240.g13546 Scf00389.g16789 Scf00099.g8415 Scf00626.g20207 Scf00032.g3963 Scf00196.g12190 Scf00538.g19182 Scf00976.g23060 Scf00016.g2279 Scf00183.g11750 Scf00028.g3610 Scf00018.g2564 Scf00329.g15591 Scf00232.g13331 Scf00429.g17511 Scf00015.g2191 Scf00671.g20688 Scf01370.g24644 Scf00069.g6753 Scf00627.g20212
Scf00415.g17277 ctg11933.g26781 Scf02817.g26022 Scf00616.g20107 Scf00296.g14913 Scf00114.g9163 Scf00058.g6059 Scf04528.g26485 ctg15478.g27077 Scf00061.g6222 Scf00055.g5822 Scf04233.g26406 Scf03500.g26236 Scf00017.g2399 Scf00439.g17689 Scf00272.g14326 Scf00344.g15906 ctg15699.g27088 Scf04204.g26394 Scf00586.g19791 Scf00218.g12947 Scf00100.g8461 Scf01925.g25490 Scf00996.g23173 Scf00430.g17530
ctg51439.g28311 Scf00086.g7728 Scf00034.g4128 Scf03069.g26115 ctg16224.g27118 Scf00158.g10951 Scf00109.g8911 Scf00001.g251 Scf00198.g12284
